A KEGG organism pathway
Organism: Campylobacter hominis (Prokaryotes > Bacteria > Campylobacterota > Campylobacter)
Derived from the reference map by orthology, which does not show that the pathway is active here.

## Reaction sequence 1
Step 1: L-Aspartate => 4-Phospho-L-aspartate. ATP + L-Aspartate <=> ADP + 4-Phospho-L-aspartate (R00480, EC 2.7.2.4). Catalysed by aspartate kinase: CHAB381_0999.
Step 2: 4-Phospho-L-aspartate => L-Aspartate 4-semialdehyde. L-Aspartate 4-semialdehyde + Orthophosphate + NADP+ <=> 4-Phospho-L-aspartate + NADPH + H+ (R02291, EC 1.2.1.11). Catalysed by aspartate-semialdehyde dehydrogenase: asd (CHAB381_1243).
Step 3: L-Aspartate 4-semialdehyde => (2S,4S)-4-Hydroxy-2,3,4,5-tetrahydrodipicolinate. L-Aspartate 4-semialdehyde + Pyruvate <=> (2S,4S)-4-Hydroxy-2,3,4,5-tetrahydrodipicolinate + H2O (R10147, EC 4.3.3.7). Catalysed by 4-hydroxy-tetrahydrodipicolinate synthase: dapA (CHAB381_0583).
Step 4: (2S,4S)-4-Hydroxy-2,3,4,5-tetrahydrodipicolinate => 2,3,4,5-Tetrahydrodipicolinate. 2,3,4,5-Tetrahydrodipicolinate + NAD+ + H2O <=> (2S,4S)-4-Hydroxy-2,3,4,5-tetrahydrodipicolinate + NADH + H+ (R04198, EC 1.17.1.8). Catalysed by 4-hydroxy-tetrahydrodipicolinate reductase: dapB (CHAB381_1358). Alternatively: 2,3,4,5-Tetrahydrodipicolinate + NADP+ + H2O <=> (2S,4S)-4-Hydroxy-2,3,4,5-tetrahydrodipicolinate + NADPH + H+ (R04199, EC 1.17.1.8). Catalysed by 4-hydroxy-tetrahydrodipicolinate reductase: dapB.
Step 5: 2,3,4,5-Tetrahydrodipicolinate => N-Succinyl-2-L-amino-6-oxoheptanedioate. Succinyl-CoA + 2,3,4,5-Tetrahydrodipicolinate + H2O <=> CoA + N-Succinyl-2-L-amino-6-oxoheptanedioate (R04365, EC 2.3.1.117). Catalysed by 2,3,4,5-tetrahydropyridine-2,6-dicarboxylate N-succinyltransferase: CHAB381_1181.
Step 6: N-Succinyl-2-L-amino-6-oxoheptanedioate <=> N-Succinyl-LL-2,6-diaminoheptanedioate. N-Succinyl-LL-2,6-diaminoheptanedioate + 2-Oxoglutarate <=> N-Succinyl-2-L-amino-6-oxoheptanedioate + L-Glutamate (R04475, EC 2.6.1.17). Catalysed by acetylornithine/N-succinyldiaminopimelate aminotransferase: CHAB381_0717.
Step 7: N-Succinyl-LL-2,6-diaminoheptanedioate => LL-2,6-Diaminoheptanedioate. N-Succinyl-LL-2,6-diaminoheptanedioate + H2O <=> Succinate + LL-2,6-Diaminoheptanedioate (R02734, EC 3.5.1.18). Catalysed by succinyl-diaminopimelate desuccinylase: dapE (CHAB381_0240).
Step 8: LL-2,6-Diaminoheptanedioate <=> meso-2,6-Diaminoheptanedioate (R02735, EC 5.1.1.7). Catalysed by diaminopimelate epimerase: dapF (CHAB381_0107), dapF (CHAB381_0492).
Step 9: meso-2,6-Diaminoheptanedioate => L-Lysine. meso-2,6-Diaminoheptanedioate <=> L-Lysine + CO2 (R00451, EC 4.1.1.20). Catalysed by diaminopimelate decarboxylase: lysA (CHAB381_1301).

## Further reactions
- meso-2,6-Diaminoheptanedioate => UDP-N-acetylmuramoyl-L-alanyl-gamma-D-glutamyl-meso-2,6-diaminopimelate. ATP + UDP-N-acetylmuramoyl-L-alanyl-D-glutamate + meso-2,6-Diaminoheptanedioate <=> ADP + Orthophosphate + UDP-N-acetylmuramoyl-L-alanyl-gamma-D-glutamyl-meso-2,6-diaminopimelate (R02788, EC 6.3.2.13). Catalysed by UDP-N-acetylmuramoyl-L-alanyl-D-glutamate--2,6-diaminopimelate ligase: CHAB381_0197.
- UDP-N-acetylmuramoyl-L-alanyl-gamma-D-glutamyl-meso-2,6-diaminopimelate => UDP-N-acetylmuramoyl-L-alanyl-D-glutamyl-6-carboxy-L-lysyl-D-alanyl-D-alanine. ATP + UDP-N-acetylmuramoyl-L-alanyl-gamma-D-glutamyl-meso-2,6-diaminopimelate + D-Alanyl-D-alanine <=> ADP + Orthophosphate + UDP-N-acetylmuramoyl-L-alanyl-D-glutamyl-6-carboxy-L-lysyl-D-alanyl-D-alanine (R04617, EC 6.3.2.10). Catalysed by UDP-N-acetylmuramoyl-tripeptide--D-alanyl-D-alanine ligase: CHAB381_0931.
- L-Homoserine <=> L-Aspartate 4-semialdehyde. L-Homoserine + NAD+ <=> L-Aspartate 4-semialdehyde + NADH + H+ (R01773, EC 1.1.1.3). Catalysed by homoserine dehydrogenase: CHAB381_0217.
- L-Homoserine <=> L-Aspartate 4-semialdehyde. L-Homoserine + NADP+ <=> L-Aspartate 4-semialdehyde + NADPH + H+ (R01775, EC 1.1.1.3). Catalysed by homoserine dehydrogenase: CHAB381_0217.

The pathway described above: Lysine biosynthesis - Campylobacter hominis
KEGG pathway cha00300
Class: Metabolism > Amino acid metabolism

## Modules complete in this genome
- Lysine biosynthesis, succinyl-DAP pathway, aspartate => lysine (M00016)
